Target: Rnf26
Organism: Mus musculus (translated from human by orthology)
Identifier: Q8BUH7
Protein name: E3 ubiquitin-protein ligase RNF26

Regulation collected from pathway and interaction resources:
1. Yy1 (Transcriptional repressor protein YY1) induces transcription of Rnf26 [DoRothEA-A, HOCOMOCO, JASPAR, ORegAnno, DoRothEA confidence A; PMID 22951020]